UDP-alpha-D-xylose biosynthesis in Flagellimonas hymeniacidonis

Class: Nucleotide-sugar biosynthesis. Proteins placed by automatic annotation (unreviewed entries).

Other members. Genes: FVB32_04820 (A0A5C8V6A1), FVB32_02625 (A0A5C8V7I9)
